Pathway: Pyrimidine metabolism - Burkholderia multivorans ATCC 17616 (Tohoku)
KEGG pathway bmj00240
Organism: Burkholderia multivorans ATCC 17616 (Tohoku) (Prokaryotes > Bacteria > Betaproteobacteria > Burkholderia)
The steps and any description are KEGG's general ones. This genome's genes are matched to them by orthology.
Class: Metabolism > Nucleotide metabolism

Pyrimidine degradation, uracil => beta-alanine, thymine => 3-aminoisobutanoate (module M00046, complete in this genome)
Step 1: Uracil <=> 5,6-Dihydrouracil. 5,6-Dihydrouracil + NAD+ <=> Uracil + NADH + H+ (R00977, EC 1.3.1.1). Catalysed by dihydropyrimidine dehydrogenase (NAD+) subunit PreT: gltD (BMULJ_06148); dihydropyrimidine dehydrogenase (NAD+) subunit PreA: pyrD (BMULJ_06147).
Step 2: 5,6-Dihydrouracil <=> 3-Ureidopropionate. 5,6-Dihydrouracil + H2O <=> 3-Ureidopropionate (R02269, EC 3.5.2.2). Catalysed by dihydropyrimidinase: dpyS (BMULJ_06145).
Step 3: 3-Ureidopropionate => beta-Alanine. 3-Ureidopropionate + H2O <=> beta-Alanine + CO2 + Ammonia (R00905, EC 3.5.1.6). Catalysed by beta-ureidopropionase / N-carbamoyl-L-amino-acid hydrolase: BMULJ_01181, BMULJ_06149, allC (BMULJ_03284), BMULJ_04020, BMULJ_04538.
Step 4: New starting compound: Thymine <=> (R)-5,6-Dihydrothymine. (R)-5,6-Dihydrothymine + NAD+ <=> Thymine + NADH + H+ (R11026, EC 1.3.1.1). Catalysed by dihydropyrimidine dehydrogenase (NAD+) subunit PreT: gltD; dihydropyrimidine dehydrogenase (NAD+) subunit PreA: pyrD.
Step 5: (R)-5,6-Dihydrothymine <=> (R)-3-Ureidoisobutyrate. (R)-5,6-Dihydrothymine + H2O <=> (R)-3-Ureidoisobutyrate (R03055, EC 3.5.2.2). Catalysed by dihydropyrimidinase: dpyS.
Step 6: (R)-3-Ureidoisobutyrate => (R)-3-Amino-2-methylpropanoate. (R)-3-Ureidoisobutyrate + H2O <=> (R)-3-Amino-2-methylpropanoate + CO2 + Ammonia (R04666, EC 3.5.1.6). Catalysed by beta-ureidopropionase / N-carbamoyl-L-amino-acid hydrolase: BMULJ_01181, BMULJ_06149, allC, BMULJ_04020, BMULJ_04538.

Pyrimidine deoxyribonucleotide biosynthesis, UDP => dTTP (module M00938, complete in this genome)
Step 1: UDP => dUDP. dUDP + Thioredoxin disulfide + H2O <=> Thioredoxin + UDP (R02018, EC 1.17.4.1). Catalysed by ribonucleoside-diphosphate reductase alpha chain: nrdA (BMULJ_05649), nrdA (BMULJ_00448); ribonucleoside-diphosphate reductase beta chain: nrdB (BMULJ_00449).
Step 2: dUDP <=> dUTP. ATP + dUDP <=> ADP + dUTP (R02331, EC 2.7.4.6). Catalysed by nucleoside-diphosphate kinase: ndk (BMULJ_01783).
Step 3: dUTP => dUMP. dUTP + H2O <=> dUMP + Diphosphate (R02100, EC 3.6.1.23). Catalysed by dUTP diphosphatase: dut (BMULJ_02480).
Step 4: dUMP => dTMP. dUMP + 5,10-Methylenetetrahydrofolate <=> Dihydrofolate + dTMP (R02101, EC 2.1.1.45). Catalysed by thymidylate synthase: thyA (BMULJ_01021).
Step 5: dTMP => dTDP. ATP + dTMP <=> ADP + dTDP (R02094, EC 2.7.4.9). Catalysed by dTMP kinase: tmk (BMULJ_01862).
Step 6: dTDP <=> dTTP. ATP + dTDP <=> ADP + dTTP (R02093, EC 2.7.4.6). Catalysed by nucleoside-diphosphate kinase: ndk.

Pyrimidine ribonucleotide biosynthesis, UMP => UDP/UTP,CDP/CTP (module M00052, complete in this genome)
Step 1: UMP <=> UDP. ATP + UMP <=> ADP + UDP (R00158, EC 2.7.4.22). Catalysed by uridylate kinase: pyrH (BMULJ_01988).
Step 2: UDP <=> UTP. ATP + UDP <=> ADP + UTP (R00156, EC 2.7.4.6). Catalysed by nucleoside-diphosphate kinase: ndk.
Step 3: UTP => CTP. ATP + UTP + Ammonia <=> ADP + Orthophosphate + CTP (R00571, EC 6.3.4.2). Catalysed by CTP synthase: pyrG (BMULJ_02093). Alternatively: ATP + UTP + L-Glutamine + H2O <=> ADP + Orthophosphate + CTP + L-Glutamate (R00573, EC 6.3.4.2). Catalysed by CTP synthase: pyrG.
Step 4: CTP <=> CDP. ATP + CDP <=> ADP + CTP (R00570, EC 2.7.4.6). Catalysed by nucleoside-diphosphate kinase: ndk.

Deoxyribonucleotide biosynthesis, ADP/GDP/CDP/UDP => dATP/dGTP/dCTP/dUTP (module M00053, complete in this genome)
Step 1: ADP => dADP. dADP + Thioredoxin disulfide + H2O <=> Thioredoxin + ADP (R02017, EC 1.17.4.1). Catalysed by ribonucleoside-diphosphate reductase alpha chain: nrdA; ribonucleoside-diphosphate reductase beta chain: nrdB.
Step 2: dADP => dATP. ATP + dADP <=> ADP + dATP (R01137, EC 2.7.4.6). Catalysed by nucleoside-diphosphate kinase: ndk.
Step 3: New starting compound: GDP => dGDP. dGDP + Thioredoxin disulfide + H2O <=> GDP + Thioredoxin (R02019, EC 1.17.4.1). Catalysed by ribonucleoside-diphosphate reductase alpha chain: nrdA; ribonucleoside-diphosphate reductase beta chain: nrdB.
Step 4: dGDP => dGTP. ATP + dGDP <=> ADP + dGTP (R01857, EC 2.7.4.6). Catalysed by nucleoside-diphosphate kinase: ndk.
Step 5: New starting compound: CDP => dCDP. dCDP + Thioredoxin disulfide + H2O <=> Thioredoxin + CDP (R02024, EC 1.17.4.1). Catalysed by ribonucleoside-diphosphate reductase alpha chain: nrdA; ribonucleoside-diphosphate reductase beta chain: nrdB.
Step 6: dCDP <=> dCTP. ATP + dCDP <=> ADP + dCTP (R02326, EC 2.7.4.6). Catalysed by nucleoside-diphosphate kinase: ndk.
Step 7: New starting compound: UDP => dUDP. Reaction R02018 (nrdA, nrdB), as in step 1 of module M00938.
Step 8: dUDP <=> dUTP. Reaction R02331 (ndk), as in step 2 of module M00938.

De novo pyrimidine biosynthesis, glutamine (+ PRPP) => UMP (module M00051, partly present)
Step 1: L-Glutamine => Carbamoyl phosphate. 2 ATP + L-Glutamine + HCO3- + H2O <=> 2 ADP + Orthophosphate + L-Glutamate + Carbamoyl phosphate (R00575, EC 6.3.5.5). Catalysed by carbamoyl-phosphate synthase large subunit: carB (BMULJ_01215); carbamoyl-phosphate synthase small subunit: carA (BMULJ_01213).
Step 2: Carbamoyl phosphate => N-Carbamoyl-L-aspartate. Carbamoyl phosphate + L-Aspartate <=> Orthophosphate + N-Carbamoyl-L-aspartate (R01397, EC 2.1.3.2). Catalysed by aspartate carbamoyltransferase catalytic subunit: pyrB (BMULJ_00717), pyrB (BMULJ_04720).
Step 3: N-Carbamoyl-L-aspartate <=> (S)-Dihydroorotate. (S)-Dihydroorotate + H2O <=> N-Carbamoyl-L-aspartate (R01993, EC 3.5.2.3). Catalysed by dihydroorotase: pyrC (BMULJ_00529), pyrC (BMULJ_00718).
Step 4: (S)-Dihydroorotate <=> Orotate. (S)-Dihydroorotate + Quinone <=> Orotate + Hydroquinone (R01868, EC 1.3.5.2). Catalysed by dihydroorotate dehydrogenase: pyrD (BMULJ_01565).
Step 5: Orotate + 5-Phospho-alpha-D-ribose 1-diphosphate <=> Orotidine 5'-phosphate. Orotidine 5'-phosphate + Diphosphate <=> Orotate + 5-Phospho-alpha-D-ribose 1-diphosphate (R01870, EC 2.4.2.10). Catalysed by orotate phosphoribosyltransferase: pyrE (BMULJ_03044).
Step 6: Orotidine 5'-phosphate => UMP. Orotidine 5'-phosphate <=> UMP + CO2 (R00965, EC 4.1.1.23). Catalysed by orotidine-5'-phosphate decarboxylase: pyrF (BMULJ_00478).

Further reactions
- 3-Oxopropanoate => 3-Hydroxypropanoate. 3-Hydroxypropanoate + NADP+ <=> 3-Oxopropanoate + NADPH + H+ (R09289, EC 1.1.1.-). Catalysed by 3-hydroxy acid dehydrogenase / malonic semialdehyde reductase: BMULJ_00656.
- Uracil => UMP. UMP + Diphosphate <=> Uracil + 5-Phospho-alpha-D-ribose 1-diphosphate (R00966, EC 2.4.2.9). Catalysed by uracil phosphoribosyltransferase: upp (BMULJ_02279); pyrimidine operon attenuation protein / uracil phosphoribosyltransferase: pyrR (BMULJ_00716).
- UMP => Uridine. UMP + H2O <=> Uridine + Orthophosphate (R00963, EC 3.1.3.5). Catalysed by 5'/3'-nucleotidase: surE (BMULJ_01793), surE (BMULJ_03287).
- Uridine <=> Uracil. Uridine + Orthophosphate <=> Uracil + alpha-D-Ribose 1-phosphate (R01876, EC 2.4.2.2). Catalysed by purine/pyrimidine-nucleoside phosphorylase: BMULJ_04400.
- dUMP => dUDP. ATP + dUMP <=> ADP + dUDP (R02098, EC 2.7.4.9). Catalysed by dTMP kinase: tmk.
- dUMP => Deoxyuridine. dUMP + H2O <=> Deoxyuridine + Orthophosphate (R02102, EC 3.1.3.5). Catalysed by 5'/3'-nucleotidase: surE.
- dTMP => Thymidine. dTMP + H2O <=> Thymidine + Orthophosphate (R01569, EC 3.1.3.5). Catalysed by 5'/3'-nucleotidase: surE.
- Thymidine <=> Thymine + 2-Deoxy-D-ribose 1-phosphate. Thymidine + Orthophosphate <=> Thymine + 2-Deoxy-D-ribose 1-phosphate (R01570, EC 2.4.2.2). Catalysed by purine/pyrimidine-nucleoside phosphorylase: BMULJ_04400.
- dTTP => dTMP. dTTP + H2O <=> dTMP + Diphosphate (R11323, EC 3.6.1.-). Catalysed by nucleoside triphosphate pyrophosphatase: maf (BMULJ_02286).
- UTP => UMP. UTP + H2O <=> UMP + Diphosphate (R00662, EC 3.6.1.-). Catalysed by nucleoside triphosphate pyrophosphatase: maf.
- CTP => CMP. CTP + H2O <=> CMP + Diphosphate (R00515, EC 3.6.1.-). Catalysed by nucleoside triphosphate pyrophosphatase: maf.
- Cytosine => Uracil. Cytosine + H2O <=> Uracil + Ammonia (R00974, EC 3.5.4.1). Catalysed by cytosine/creatinine deaminase: codA (BMULJ_04225).
- Cytosine <=> Cytidine. Cytidine + Orthophosphate <=> Cytosine + alpha-D-Ribose 1-phosphate (R02296, EC 2.4.2.2). Catalysed by purine/pyrimidine-nucleoside phosphorylase: BMULJ_04400.
- CMP => Cytidine. CMP + H2O <=> Cytidine + Orthophosphate (R00511, EC 3.1.3.5). Catalysed by 5'/3'-nucleotidase: surE.
- CMP <=> CDP. ATP + CMP <=> ADP + CDP (R00512, EC 2.7.4.25). Catalysed by CMP/dCMP kinase: cmk (BMULJ_00981).
- dCMP => Deoxycytidine. dCMP + H2O <=> Deoxycytidine + Orthophosphate (R01664, EC 3.1.3.5). Catalysed by 5'/3'-nucleotidase: surE.
- dCMP <=> dCDP. ATP + dCMP <=> ADP + dCDP (R01665, EC 2.7.4.25). Catalysed by CMP/dCMP kinase: cmk.
- 2'-Deoxy-5-hydroxymethylcytidine-5'-diphosphate => 2'-Deoxy-5-hydroxymethylcytidine-5'-triphosphate. 2'-Deoxy-5-hydroxymethylcytidine-5'-diphosphate + ATP <=> 2'-Deoxy-5-hydroxymethylcytidine-5'-triphosphate + ADP (R00139, EC 2.7.4.6). Catalysed by nucleoside-diphosphate kinase: ndk.
- dCTP => dUTP. dCTP + H2O <=> dUTP + Ammonia (R02325, EC 3.5.4.13). Catalysed by dCTP deaminase: dcd (BMULJ_02397).
- 5-Methylcytosine => Thymine. 5-Methylcytosine + H2O <=> Thymine + Ammonia (R01411, EC 3.5.4.1). Catalysed by cytosine/creatinine deaminase: codA.
- 2',3'-Cyclic UMP => 3'-UMP. 2',3'-Cyclic UMP + H2O <=> 3'-UMP (R03538, EC 3.1.4.16). Catalysed by 2',3'-cyclic-nucleotide 2'-phosphodiesterase / 3'-nucleotidase: cpdB (BMULJ_02852).
- 3'-UMP => Uridine. 3'-UMP + H2O <=> Uridine + Orthophosphate (R01877, EC 3.1.3.6). Catalysed by 2',3'-cyclic-nucleotide 2'-phosphodiesterase / 3'-nucleotidase: cpdB; 5'/3'-nucleotidase: surE.
- 2',3'-Cyclic CMP => 3'-CMP. 2',3'-Cyclic CMP + H2O <=> 3'-CMP (R03929, EC 3.1.4.16). Catalysed by 2',3'-cyclic-nucleotide 2'-phosphodiesterase / 3'-nucleotidase: cpdB.
- 3'-CMP => Cytidine. 3'-CMP + H2O <=> Cytidine + Orthophosphate (R02370, EC 3.1.3.6). Catalysed by 2',3'-cyclic-nucleotide 2'-phosphodiesterase / 3'-nucleotidase: cpdB; 5'/3'-nucleotidase: surE.

Compounds on the reference map, across all species
UDP; DNA; RNA; CMP; CTP; L-Glutamine; UTP; Urea; beta-Alanine; UMP; Uracil; CDP; 5-Phospho-alpha-D-ribose 1-diphosphate; Carbamoyl phosphate; Thymine; Thymidine; 3-Oxopropanoate; dCMP; Orotate; Uridine; (S)-Dihydroorotate; dTDP; dTMP; dUMP; Cytosine; Malonate; 5,6-Dihydrouracil; N-Carbamoyl-L-aspartate; dCTP; dTTP; dUTP; Cytidine; Deoxyuridine; 2-Deoxy-D-ribose 1-phosphate; dCDP; Barbiturate; Deoxycytidine; 3',5'-Cyclic CMP; 3-Hydroxypropanoate; Orotidine 5'-phosphate; Pseudouridine 5'-phosphate; (R)-3-Amino-2-methylpropanoate; dUDP; 3'-UMP; Carbamate; Pseudouridine; Methylmalonate; 2',3'-Cyclic CMP; 2',3'-Cyclic UMP; 5-Methylcytosine; 3-Ureidopropionate; 5-Hydroxymethyldeoxycytidylate; 5-Methylbarbiturate; 3'-CMP; P1,P4-Bis(5'-uridyl) tetraphosphate; 2'-Deoxy-5-hydroxymethylcytidine-5'-diphosphate; 2'-Deoxy-5-hydroxymethylcytidine-5'-triphosphate; 3-Oxo-3-ureidopropanoate; (Z)-3-Ureidoacrylate peracid; (Z)-3-Peroxyaminoacrylate; Aminoacrylate; Ureidoacrylate; 3-Oxo-3-ureidoisobutyrate; (R)-5,6-Dihydrothymine; (R)-3-Ureidoisobutyrate; 3',5'-Cyclic UMP

Modules complete in this genome
- Pyrimidine degradation, uracil => beta-alanine, thymine => 3-aminoisobutanoate (M00046)
- Pyrimidine ribonucleotide biosynthesis, UMP => UDP/UTP,CDP/CTP (M00052)
- Deoxyribonucleotide biosynthesis, ADP/GDP/CDP/UDP => dATP/dGTP/dCTP/dUTP (M00053)
- Pyrimidine deoxyribonucleotide biosynthesis, UDP => dTTP (M00938)

Related pathways
- Pentose phosphate pathway; Arginine biosynthesis; Alanine, aspartate and glutamate metabolism; Valine, leucine and isoleucine degradation; beta-Alanine metabolism
